Lipid metabolism > lipid droplet-associated activities > lipid droplet structural protein (OLEOSIN/OLO)
Ceratophyllum demersum, MapMan bin assignment (PLAZA 5.0)

Identifier: 5.9.2
Parent bin: Lipid metabolism > lipid droplet-associated activities

Genes assigned to this bin (10):
CDE02G3253, CDE02G4672, CDE04G1920, CDE06G1043, CDE06G2136, CDE06G2442, CDE07G0568, CDE07G1980, CDE09G0809, CDE11G0672
